# Protein biosynthesis > organelle machinery > mitochondrial ribosome > small ribosomal subunit proteome > component mtRPS17

Organism: Ceratophyllum demersum
Source: MapMan bin assignment (PLAZA 5.0)

Genes assigned to this bin (2):
- CDE02G2168
- CDE04G0148

Identifier: 17.7.1.2.15
Parent bin: Protein biosynthesis > organelle machinery > mitochondrial ribosome > small ribosomal subunit proteome
